Organism: Musa acuminata
Source: BananaCyc enzyme list, placed on PMN pathways by enzyme name (computationally predicted pathway/genome database)

Reactions in order:
1. glycerol [out] => glycerol [in] (location: inner membrane (sensu Gram-negative Bacteria))
   no enzyme is linked to this step in the database
2. glycerol + ATP => H+ + sn-glycerol 3-phosphate + ADP (EC 2.7.1.30)
   enzyme: glycerol kinase, encoded by MA06_G37050
3. an electron-transfer quinone + sn-glycerol 3-phosphate [in] => an electron-transfer quinol + glycerone phosphate [in] (EC 1.1.5.3; location: inner membrane (sensu Gram-negative Bacteria))
   no enzyme is linked to this step in the database

Genes (1): MA06_G37050

Pathway name: glycerol degradation I

Identifier: PWY-4261
Pathway class: Glycerol Degradation
Linked pathways: glycerone phosphate -> gluconeogenesis I -> Glycolysis
Evidence in the reference record: experimental

Summary (from the reference record of this pathway):
In higher plants, the primary seed storage reserve is triacylglycerol. During seed germination, triacylglycerol is broken down to fatty acids and glycerol. Fatty acids are converted to sucrose via glyoxylate cycle to support seedling growth. Radio tracer experiments have also demonstrated that glycerol can be converted to sucrose as well. The contribution of carbon stored as glycerol is relatively small, being estimated of 5% of the total carbon. Two possible routes of glycerol catabolism have been proposed. In the first pathway, glycerol is phosphorylated to glycerol-3-phosphate by glycerol kinase, and then converted to dihydroxyacetone phosphate by glycerol-3-phosphate dehydrogenase. In the second pathway, glycerol is coverted to dihydroxyacetone by NAD-dependent glycerol dehydrogenase, and then phosphorylated to dihydroxyacetone phosphate by dihydroxyacetone kinase. The assertion of the first pathway, not the second pathway, in plants is supported by the following evidence: glycerol kinase and glycerol-3-phosphate dehydrogenase activities are detected in germinating seeds, whereas NAD-dependent glycerol dehydrogenase activity is not; the highest expression of the glycerol kinase and the FAD-dependent glycerol-3-phosphate dehydrogenase genes are detected during seed germination; the glycerol kinase mutant, gli1, of Arabidopsis is disrupted in glycerol catabolism and accumulates glycerol. It is worth noting that, in addition to the mitochondrial FAD-dependent glycerol-3-phosphate dehydrogenase, plants also have cytosolic and plastidial NAD-dependent glycerol-3-phosphate dehydrogenase that can convert glycerol-3-phosphate to dihydroxyacetone phosphate. But the NAD-dependent glycerol-3-phosphate dehydrogenase is unlikely to be involved in glycerol degradation since the equilibrium constant favors the synthesis of glycerol-3-phosphate. The product of glycerol degradation, dihydroxyacetone phosphate, can be converted to sugars via gluconeogenesis.
